Gut microbiome atlas model msp_0972: Purine metabolism
Organism: unclassified Prevotellaceae (metagenomic species pangenome msp_0972)
68 reactions.
The model file names no subsystems; reactions are grouped by the subsystem or pathway that their identifiers have in BiGG, VMH, KEGG or MetaCyc, so a group may be only a fragment of its pathway.

1. ATP phosphohydrolase (protein-secreting), EC 3.6.1.3, 3.6.1.5, 3.6.1.8, 3.6.1.15, 3.6.3.1, 3.6.3.2, 3.6.3.3, 3.6.3.4, 3.6.3.5, 3.6.3.6, 3.6.3.7, 3.6.3.8, 3.6.3.9, 3.6.3.10, 3.6.3.11, 3.6.3.12, 3.6.3.14, 3.6.3.15, 3.6.3.16, 3.6.3.17, 3.6.3.18, 3.6.3.19, 3.6.3.20, 3.6.3.21, 3.6.3.22, 3.6.3.23, 3.6.3.24, 3.6.3.25, 3.6.3.26, 3.6.3.27, 3.6.3.28, 3.6.3.29, 3.6.3.30, 3.6.3.31, 3.6.3.32, 3.6.3.33, 3.6.3.34, 3.6.3.35, 3.6.3.36, 3.6.3.37, 3.6.3.38, 3.6.3.39, 3.6.3.40, 3.6.3.41, 3.6.3.42, 3.6.3.43, 3.6.3.44, 3.6.3.46, 3.6.3.47, 3.6.3.48, 3.6.3.49, 3.6.3.50, 3.6.3.51, 3.6.3.52, 3.6.3.53, 3.6.4.1, 3.6.4.2, 3.6.4.3, 3.6.4.4, 3.6.4.5, 3.6.4.6, 3.6.4.7, 3.6.4.8, 3.6.4.9, 3.6.4.10, 3.6.4.11, 3.6.1.-
   H2O + ATP -> ADP + Phosphate + H+  (cytosol)

2. ATP pyrophosphate-lyase (cyclizing), EC 4.6.1.1
   ATP -> PPi + cAMP  (cytosol)

3. ATP:AMP phosphotransferase, EC 2.7.4.3
   ATP + AMP <-> 2 ADP  (cytosol)

4. AMP phosphoribohydrolase, EC 3.2.2.4
   H2O + AMP <-> ribose-5-phosphate + Adenine  (cytosol)

5. AMP:pyrophosphate phosphoribosyltransferase, EC 2.4.2.7, 2.4.2.8
   PRPP + Adenine -> PPi + AMP  (cytosol)

6. Adenine aminohydrolase, EC 3.5.4.2
   H2O + H+ + Adenine -> NH3 + HYXN  (cytosol)

7. IMP:pyrophosphate phosphoribosyltransferase, EC 2.4.2.8
   PRPP + HYXN -> PPi + IMP  (cytosol)

8. Inosine 5'-monophosphate phosphohydrolase, EC 3.1.3.5, 3.1.3.5
   H2O + IMP -> Phosphate + H+ + Inosine  (cytosol)

9. inosine:orthophosphate ribosyltransferase, EC 2.4.2.1, 2.4.2.15
   Phosphate + H+ + Inosine <-> HYXN + Ribose 1-phosphate  (cytosol)

10. Deoxyinosine:orthophosphate ribosyltransferase, EC 2.4.2.1, 2.4.2.4
   Phosphate + H+ + Deoxyinosine <-> HYXN + deoxyribose-1-phosphate  (cytosol)

11. Deoxyguanosine:orthophosphate ribosyltransferase, EC 2.4.2.1, 2.4.2.4
   Phosphate + H+ + Deoxyguanosine <-> Guanine + deoxyribose-1-phosphate  (cytosol)

12. GMP:pyrophosphate phosphoribosyltransferase, EC 2.4.2.7, 2.4.2.8, 2.4.2.22
   PRPP + Guanine -> PPi + GMP  (cytosol)

13. ATP:(d)GMP phosphotransferase, EC 2.7.4.8
   ATP + GMP <-> ADP + GDP  (cytosol)

14. Guanosine 5'-monophosphate phosphohydrolase, EC 3.1.3.5, 3.1.3.5
   H2O + GMP -> Phosphate + H+ + Guanosine  (cytosol)

15. guanosine:orthophosphate ribosyltransferase, EC 2.4.2.1, 2.4.2.15
   Phosphate + H+ + Guanosine <-> Guanine + Ribose 1-phosphate  (cytosol)

16. Guanine aminohydrolase, EC 3.5.4.3
   H2O + H+ + Guanine -> NH3 + XAN  (cytosol)

17. XMP:pyrophosphate phosphoribosyltransferase, EC 2.4.2.22, 2.4.2.8
   PRPP + XAN -> PPi + XMP  (cytosol)

18. IMP:NAD+ oxidoreductase, EC 1.1.1.205
   H2O + NAD + IMP <-> NADH + H+ + XMP  (cytosol)

19. Xanthosine-5'-phosphate:ammonia ligase (AMP-forming), EC 6.3.4.1, 6.3.5.2
   ATP + NH3 + XMP <-> PPi + AMP + H+ + GMP  (cytosol)

20. Xanthosine-5'-phosphate:L-glutamine amido-ligase (AMP-forming), EC 6.3.5.2
   H2O + ATP + L-Glutamine + XMP -> PPi + AMP + L-Glutamate + H+ + GMP  (cytosol)

21. Xanthosine 5'-phosphate phosphohydrolase, EC 3.1.3.5, 3.1.3.5
   H2O + XMP -> Phosphate + H+ + Xanthosine  (cytosol)

22. Xanthosine:orthophosphate ribosyltransferase, EC 2.4.2.1
   Phosphate + H+ + Xanthosine <-> XAN + Ribose 1-phosphate  (cytosol)

23. Adenosine:orthophosphate ribosyltransferase, EC 2.4.2.1
   Phosphate + H+ + Adenosine <-> Adenine + Ribose 1-phosphate  (cytosol)

24. Deoxyadenosine:orthophosphate ribosyltransferase, EC 2.4.2.1, 2.4.2.4
   Phosphate + H+ + Deoxyadenosine <-> Adenine + deoxyribose-1-phosphate  (cytosol)

25. IMP 1,2-hydrolase (decyclizing), EC 3.5.4.10
   H2O + IMP <-> FAICAR  (cytosol)

26. IMP:L-aspartate ligase (GDP-forming), EC 6.3.4.4
   GTP + L-Aspartate + IMP <-> Phosphate + GDP + 2 H+ + Adenylosuccinate  (cytosol)

27. N6-(1,2-Dicarboxyethyl)AMP AMP-lyase, EC 4.3.2.2
   Adenylosuccinate <-> AMP + Fumarate  (cytosol)

28. 1-(5'-Phosphoribosyl)-5-amino-4-(N-succinocarboxamide)-imidazole, EC 4.3.2.2
   SAICAR <-> Fumarate + AICAR  (cytosol)

29. 10-Formyltetrahydrofolate:5'-phosphoribosyl-5-amino-4-, EC 2.1.2.3
   10-Formyltetrahydrofolate + AICAR -> Tetrahydrofolate + FAICAR  (cytosol)

30. Adenosine 5'-monophosphate phosphohydrolase, EC 3.1.3.5, 3.1.3.5
   H2O + AMP -> Phosphate + H+ + Adenosine  (cytosol)

31. ATP:adenosine 5'-phosphotransferase, EC 2.7.1.20, 2.7.1.74
   ATP + Adenosine -> ADP + AMP  (cytosol)

32. ATP:nucleoside-diphosphate phosphatransferase, EC 2.7.4.6
   ATP + GDP <-> ADP + GTP  (cytosol)

33. ATP:nucleoside-diphosphate phosphatransferase, EC 2.7.4.6
   ATP + NDP <-> ADP + NTP  (cytosol)

34. Guanosine 5'-triphosphate pyrophosphohydrolase, EC 3.6.1.8, 3.6.1.19
   H2O + GTP -> PPi + GMP  (cytosol)

35. ATP:GTP 3'-pyrophosphotransferase, EC 2.7.6.5
   ATP + GTP -> AMP + Guanosine 5'-triphosphate,3'-diphosphate  (cytosol)

36. Guanosine 3'-diphosphate 5'-triphosphate 5'-phosphohydrolase, EC 3.6.1.11, 3.6.1.40
   H2O + Guanosine 5'-triphosphate,3'-diphosphate -> Phosphate + H+ + Guanosine 3',5'-bis(diphosphate)  (cytosol)

37. GTP:pyruvate O2-phosphotransferase, EC 2.7.1.40
   GDP + Phosphoenolpyruvate -> Pyruvate + GTP  (cytosol)

38. GTP pyrophosphate-lyase (cyclizing), EC 4.6.1.1, 4.6.1.2
   GTP -> PPi + cGMP  (cytosol)

39. ATP:sulfate adenylyltransferase, EC 2.7.7.4
   ATP + Sulfate + H+ -> PPi + APS  (cytosol)

40. ATP:adenylylsulfate 3'-phosphotransferase, EC 2.7.1.25
   ATP + APS -> ADP + 3-phosphoadenylylsulfate  (cytosol)

41. ATP:nucleoside-diphosphate phosphatransferase, EC 2.7.4.6
   ATP + IDP <-> ADP + ITP  (cytosol)

42. Inosine 5'-triphosphate pyrophosphohydrolase, EC 3.6.1.8, 3.6.1.19
   H2O + ITP -> PPi + IMP  (cytosol)

43. ADPribose ribophosphohydrolase, EC 3.6.1.13
   H2O + ADPribose -> AMP + ribose-5-phosphate  (cytosol)

44. 5-Phosphoribosylamine:pyrophosphate phosphoribosyltransferase, EC 2.4.2.14
   H2O + L-Glutamine + PRPP -> PPi + L-Glutamate + 5-Phosphoribosylamine  (cytosol)

45. 5-Phospho-D-ribosylamine:glycine ligase (ADP-forming), EC 6.3.4.13
   ATP + Glycine + 5-Phosphoribosylamine -> ADP + Phosphate + H+ + GAR  (cytosol)

46. 10-Formyltetrahydrofolate:5'-phosphoribosylglycinamide, EC 2.1.2.2
   10-Formyltetrahydrofolate + GAR -> H+ + Tetrahydrofolate + N-Formyl-GAR  (cytosol)

47. 5'-Phosphoribosylformylglycinamide:L-glutamine amido-ligase, EC 6.3.5.3
   H2O + ATP + L-Glutamine + N-Formyl-GAR -> ADP + Phosphate + L-Glutamate + H+ + 5'-Phosphoribosylformylglycinamidine  (cytosol)

48. 2-(Formamido)-N1-(5-phosphoribosyl)acetamidine cyclo-ligase, EC 6.3.3.1
   ATP + 5'-Phosphoribosylformylglycinamidine <-> ADP + Phosphate + H+ + AIR  (cytosol)

49. XTP pyrophosphohydrolase, EC 3.6.1.19
   H2O + XTP -> PPi + XMP  (cytosol)

50. ATP:nucleoside-diphosphate phosphatransferase, EC 2.7.4.6
   ATP + dIDP <-> ADP + dITP  (cytosol)

51. 2'-Deoxyinosine-5'-triphosphate pyrophosphohydrolase, EC 3.6.1.19
   H2O + dITP -> PPi + dIMP  (cytosol)

52. 2',3'-Cyclic AMP 3'-nucleotidohydrolase, EC 3.1.4.16
   H2O + 2',3'-Cyclic AMP -> 3'-AMP  (cytosol)

53. 3'-Adenosine monophosphate phosphohydrolase, EC 3.1.3.6
   H2O + 3'-AMP -> Phosphate + H+ + Adenosine  (cytosol)

54. 1-(5'-Phosphoribosyl)-5-amino-4-imidazolecarboxamide:pyrophosphate, EC 2.4.2.7
   PRPP + 5-Amino-4-imidazolecarboxyamide -> PPi + AICAR  (cytosol)

55. 1-(5-Phosphoribosyl)-5-amino-4-carboxyimidazole:L-aspartate ligase, EC 6.3.2.6
   ATP + L-Aspartate + 5'-Phosphoribosyl-4-carboxy-5-aminoimidazole -> ADP + Phosphate + 2 H+ + SAICAR  (cytosol)

56. 2',3'-Cyclic GMP 3'-nucleotidohydrolase, EC 3.1.4.16
   H2O + 2',3'-Cyclic GMP -> Gp  (cytosol)

57. Guanosine 3'-phosphate phosphohydrolase, EC 3.1.3.6
   H2O + Gp -> Phosphate + H+ + Guanosine  (cytosol)

58. 5-carboxyamino-1-(5-phospho-D-ribosyl)imidazole carboxymutase, EC 5.4.99.18
   5'-Phosphoribosyl-4-carboxy-5-aminoimidazole -> H+ + 5-phosphoribosyl-5-carboxyaminoimidazole  (cytosol)

59. Ribonucleotide reductase: GDP, EC 1.17.4.1
   GDP + trdrd -> H2O + dGDP + trdox  (cytosol)

60. ATP:nucleoside-diphosphate phosphatransferase, EC 2.7.4.6
   ATP + dGDP <-> ADP + dGTP  (cytosol)

61. 2'-Deoxyguanosine 5'-triphosphate pyrophosphohydrolase, EC 3.6.1.19
   H2O + dGTP -> PPi + dGMP  (cytosol)

62. 2'-Deoxyguanosine 5'-monophosphate phosphohydrolase, EC 3.1.3.5, 3.1.3.5
   H2O + dGMP -> Phosphate + H+ + Deoxyguanosine  (cytosol)

63. dGTP triphosphohydrolase, EC 3.1.5.1
   H+ + Deoxyguanosine + Triphosphate -> H2O + dGTP  (cytosol)

64. ATP:(d)GMP phosphotransferase, EC 2.7.4.12, 2.7.4.8
   ATP + dGMP <-> ADP + dGDP  (cytosol)

65. dATP:pyruvate O2-phosphotransferase, EC 2.7.1.40
   Phosphoenolpyruvate + dGDP -> Pyruvate + dGTP  (cytosol)

66. Ribonucleotide reductase: GTP, EC 1.17.4.2
   GTP + trdrd -> H2O + dGTP + trdox  (cytosol)

67. (S)-Ureidoglycolate:NAD+ oxidoreductase, EC 1.1.1.154
   NADH + H+ + Oxalurate -> NAD + Ureidoglycolate  (cytosol)

68. (S)-Ureidoglycolate:NADP+ oxidoreductase, EC 1.1.1.154
   NADP + Ureidoglycolate <-> NADPH + H+ + Oxalurate  (cytosol)